Clusters of the STRING functional association network
Organism: Enterococcus faecium

Mixed, incl. AAA domain (dynein-related subfamily), and Tetracycline resistance protein TetA/multidrug resistance protein MdtG: AOM15782.1, MarR, tetA, clpX_2, AOM15870.1, AOM15871.1
Anticodon-binding domain of tRNA ligase, and arginyl-tRNA aminoacylation: proS_1, argS_1, ileS, gltX, leuS_1, metG
Mixed, incl. Cation efflux protein, and Glucosamine 6-phosphate N-acetyltransferase activity: elaA, AOM15801.1, AOM15804.1, AOM16806.1, pip
Mixed, incl. DDE transposase sub-family, and Major facilitator superfamily: AOM15252.1, AOM15253.1, AOM15254.1, AOM15256.1, AOM15893.1, AOM15900.1, OsmC, marR, AOM15904.1, AOM15913.1, YniG, AOM16609.1, AOM16610.1, emrB, AOM16612.1, AOM16794.1
Mixed, incl. PepSY domain, and OsmC/Ohr family: AOM15893.1, AOM15900.1, OsmC, marR, AOM15904.1, AOM16794.1
Mixed, incl. DDE transposase sub-family, and Nucleotidyltransferase: AOM15252.1, AOM15253.1, AOM15254.1, AOM15256.1, AOM15913.1, AOM16609.1
Mostly uncharacterized, incl. ABC transporter, permease protein, BtuC-like, and Glyoxalase/Bleomycin resistance protein/Dihydroxybiphenyl dioxygenase: gloA, gloB, AOM15762.1, AOM15763.1, GloA, AOM16075.1, MviN, ldcA, proX_2, ydhG, AOM16138.1, AOM16139.1, yibN, yqgQ, gluP, yqgN, fhuG_1, fhuB_1, fhuC_1, FeuA, AOM16628.1, ecsA_5, AOM16630.1, AOM16659.1, AOM16660.1, AOM16661.1, AOM16662.1, yybA, AOM16664.1, AOM17629.1, AOM16688.1, AOM16689.1, AOM16690.1, AOM16692.1, AOM16875.1, AOM16876.1, pheS_2, fetB, yclP, feuC_2, fecD, yueI, AOM17348.1, sdhA, sdaAB
Mixed, incl. ABC transporter, permease protein, BtuC-like, and Periplasmic binding protein: AOM16138.1, AOM16139.1, yibN, yqgQ, gluP, yqgN, fhuG_1, fhuB_1, fhuC_1, FeuA, AOM16628.1, ecsA_5, AOM16630.1, AOM17629.1, AOM16688.1, AOM16689.1, AOM16690.1, AOM16692.1, AOM16875.1, AOM16876.1, pheS_2, fetB, yclP, feuC_2, fecD, yueI, AOM17348.1
Mixed, incl. ABC transporter, permease protein, BtuC-like, and Periplasmic binding protein: AOM16138.1, AOM16139.1, yibN, yqgQ, gluP, yqgN, fhuG_1, fhuB_1, fhuC_1, FeuA, AOM16628.1, ecsA_5, AOM16630.1, AOM16875.1, AOM16876.1, pheS_2, fetB, yclP, feuC_2, fecD, yueI, AOM17348.1
Mixed, incl. ABC transporter, permease protein, BtuC-like, and Periplasmic binding protein: AOM16138.1, AOM16139.1, yibN, yqgQ, gluP, yqgN, fhuG_1, fhuB_1, fhuC_1, FeuA, fetB, yclP, feuC_2, fecD
ABC transporter, permease protein, BtuC-like, and Periplasmic binding protein: fhuG_1, fhuB_1, fhuC_1, FeuA, fetB, yclP, feuC_2, fecD
Mixed, incl. Cyclo-ligase activity, and C-methyltransferase activity: AOM16138.1, AOM16139.1, yibN, yqgQ, gluP, yqgN
Mixed, incl. Domain of unknown function DUF4162, and FeS cluster biogenesis: AOM16628.1, ecsA_5, AOM16630.1, AOM16875.1, AOM16876.1, pheS_2, yueI, AOM17348.1
Mixed, incl. FAD binding: AOM17629.1, AOM16688.1, AOM16689.1, AOM16690.1, AOM16692.1
Mixed, incl. Glyoxalase/Bleomycin resistance protein/Dihydroxybiphenyl dioxygenase, and L-serine ammonia-lyase activity: gloA, gloB, AOM15762.1, AOM15763.1, GloA, AOM16075.1, MviN, ldcA, proX_2, ydhG, AOM16659.1, AOM16660.1, AOM16661.1, AOM16662.1, yybA, AOM16664.1, sdhA, sdaAB
Mixed, incl. Glyoxalase/Bleomycin resistance protein/Dihydroxybiphenyl dioxygenase, and L-serine ammonia-lyase activity: gloA, gloB, AOM15762.1, AOM15763.1, GloA, AOM16659.1, AOM16660.1, AOM16661.1, AOM16662.1, yybA, AOM16664.1, sdhA, sdaAB
Mixed, incl. B3/4 domain, and NUDIX hydrolase: AOM15762.1, AOM15763.1, AOM16659.1, AOM16661.1, AOM16662.1, yybA, AOM16664.1
L-serine ammonia-lyase activity, and Glyoxalase/Bleomycin resistance protein/Dihydroxybiphenyl dioxygenase: gloA, gloB, GloA, AOM16660.1, sdhA, sdaAB
Mixed, incl. Prolyl-tRNA editing protein ProX/PRXD1, and Carboxypeptidase: AOM16075.1, MviN, ldcA, proX_2, ydhG
Mixed, incl. Amino acid transport, and Quorum sensing: AOM15274.1, AOM15275.1, yccF, AOM15277.1, glnQ, peb1A, GlnC, artQ, AOM15889.1, AOM15890.1, AOM15891.1, artM, AOM16837.1, AOM16838.1, AOM16839.1, aapA_2, brnQ-2, AOM16887.1, AOM16888.1, AOM16889.1, oppF, OppD, AOM17644.1, AOM17093.1, bmr3_2, frmB_2, yecS, glnQ_2, fliY, oppA, AOM17490.1, oppB, oppC, gsiA_1, gsiA_2, AOM17495.1, yfcC, iadA
Quorum sensing, and Cellular amino acid catabolic process: AOM15274.1, AOM15275.1, yccF, AOM15277.1, AOM16887.1, AOM16888.1, AOM16889.1, oppF, OppD, bmr3_2, frmB_2, oppA, AOM17490.1, oppB, oppC, gsiA_1, gsiA_2, AOM17495.1, yfcC, iadA
Nickel cation transmembrane transporter activity, and Peptide transport: AOM16887.1, AOM16888.1, AOM16889.1, oppF, OppD, oppA, oppB, oppC, gsiA_1, gsiA_2
beta-Lactam resistance: oppA, oppB, oppC, gsiA_1, gsiA_2
Oligopeptide/dipeptide transporter, C-terminal region, and Nickel cation transmembrane transporter activity: AOM16887.1, AOM16888.1, AOM16889.1, oppF, OppD
Mixed, incl. Lipase activity, and Tryptophan metabolic process: AOM15274.1, AOM15275.1, yccF, AOM15277.1, bmr3_2, frmB_2
Amino acid transport, and Ligand-gated channel activity: glnQ, peb1A, GlnC, artQ, AOM15889.1, AOM15890.1, AOM15891.1, artM, AOM16838.1, AOM16839.1, brnQ-2, AOM17644.1, AOM17093.1, yecS, glnQ_2, fliY
Mixed, incl. Ligand-gated channel activity, and Amino acid ABC transporter, permease protein, 3-TM domain: glnQ, peb1A, GlnC, artQ, AOM15889.1, AOM15890.1, AOM15891.1, artM, yecS, glnQ_2, fliY
ABC-type amino acid transport system, ATPase component, HisP-type, and Ionotropic glutamate receptor, C-terminal: glnQ, peb1A, GlnC, artQ, artM
Mixed, incl. ABC-type glycine betaine transport system, substrate-binding domain, and Mechanosensitive ion channel activity: azr_2, luxA_2, AOM15638.1, AOM15639.1, AOM15640.1, AOM15642.1, AOM15643.1, AOM15644.1, AOM15645.1, mscS, OpuCB, OpuCC, opuCD, mscL, feoA, feoB, AOM17396.1, AOM17397.1, proV, proW, entA, entI, entF
Mixed, incl. Mechanosensitive ion channel activity, and ABC-type glycine betaine transport system, substrate-binding domain: azr_2, luxA_2, AOM15638.1, AOM15639.1, AOM15640.1, AOM15642.1, AOM15643.1, AOM15644.1, AOM15645.1, mscS, OpuCB, OpuCC, opuCD, mscL
Mixed, incl. Monooxygenase, and TatD related DNase: azr_2, luxA_2, AOM15642.1, AOM15643.1, AOM15644.1, AOM15645.1
ABC-type glycine betaine transport system, substrate-binding domain, and MetI-like superfamily: AOM15639.1, AOM15640.1, OpuCB, OpuCC, opuCD
Mixed, incl. Iron ion transport, and Ferrous iron transporter FeoA domain: feoA, feoB, AOM17396.1, AOM17397.1, proV, proW
Mixed, incl. Iron-sulfur cluster assembly, and Sulfurtransferase activity: csd_4, iscS2, thiI, trpF, AOM17592.1, yitW, AOM16422.1, MetQ, metP, metN1, sufB, IscU, csd, sufD, sufC, metQ_1, AOM16480.1, metN2_1, AOM16484.1, AOM16485.1, AOM16486.1, iscS, AOM16502.1, ywnA
Mixed, incl. Iron-sulfur cluster assembly, and Sulfurtransferase activity: csd_4, iscS2, thiI, trpF, AOM17592.1, yitW, sufB, IscU, csd, sufD, sufC, iscS, AOM16502.1, ywnA
Iron-sulfur cluster assembly, and Cysteine desulfurase activity: sufB, IscU, csd, sufD, sufC
Sulfur relay system, and Winged helix DNA-binding domain superfamily: iscS2, thiI, iscS, AOM16502.1, ywnA
NIL domain, and NlpA lipoprotein: MetQ, metP, metN1, metQ_1, AOM16480.1, metN2_1
Mixed, incl. Cell adhesion, and Sortase domain: AOM14875.1, AOM14876.1, Fms21, SrtA1, AOM14879.1, AOM14880.1, bsh, SrtC1, pilB, AOM15854.1, AOM15855.1, AOM15856.1, EbpR, cfa, sgrA, cbh_1, yokF, SrtC3, AOM17606.1, AOM16197.1, AOM16198.1, Fms11, AOM16443.1, AOM16444.1, AOM16445.1, AOM16446.1, AOM16447.1, AOM16448.1, AOM16449.1, AOM16450.1, srtA2, SrtC2, Fms13, Fms17, Fms14, AOM16517.1, yjaB, SrtC5, AOM17640.1, ykpA, esp, AOM17261.1, acm
Mixed, incl. Cell adhesion, and Sortase domain: AOM14875.1, AOM14876.1, Fms21, SrtA1, AOM14879.1, AOM14880.1, bsh, SrtC1, pilB, AOM15854.1, AOM15855.1, AOM15856.1, EbpR, cfa, sgrA, cbh_1, SrtC3, AOM17606.1, AOM16197.1, AOM16198.1, Fms11, srtA2, SrtC2, Fms13, Fms17, Fms14, AOM16517.1, yjaB, SrtC5, AOM17640.1, ykpA, esp, AOM17261.1, acm
